HSFA7/ HSFA6B-regulatory network-induced by drought and ABA.

Organism: Oryza glumaepatula
Source: Plant Reactome R-OGU-9623703

Inferred computationally, by protein orthology, from the curated rice pathway; names of forms and residue numbers follow that pathway's proteins.

Part of: Response to Drought
Sub-pathways:
- Abscisic acid (ABA) mediated signaling

Participating genes (sub-pathways included) (12): OGLUM01G41050, OGLUM02G10410, OGLUM02G28800, OGLUM03G11910, OGLUM03G26740, OGLUM03G34990, OGLUM04G22410, OGLUM04G22960, OGLUM05G25460, OGLUM05G29430, OGLUM09G06240, OGLUM12G18870